EMBL GEMs Pontibacillus litoralis JSM 072002: Histidine metabolism
Organism: Pontibacillus litoralis JSM 072002
9 reactions and 8 genes.
The model file names no subsystems; reactions are grouped by the subsystem or pathway that their identifiers have in BiGG, VMH, KEGG or MetaCyc, so a group may be only a fragment of its pathway.

1. Histidinol-phosphatase (HISTP), EC 3.1.3.15
   H2O + L-Histidinol phosphate → L-Histidinol + Phosphate  (cytosol)

2. Histidinol dehydrogenase (HISTD), EC 1.1.1.23
   H2O + L-Histidinol + 2 NAD+ → 3 H+ + L-Histidine + 2 NADH  (cytosol)
   Genes: WP_036834688.1

3. Histidase r (HISDr), EC 4.3.1.3
   L-Histidine → Ammonium + Urocanate  (cytosol)
   Genes: WP_036835760.1

4. Urocanase (URCN), EC 4.2.1.49
   H2O + Urocanate → 4-Imidazolone-5-propanoate  (cytosol)
   Genes: WP_036834974.1

5. Imidazolonepropionase (IZPN), EC 3.5.2.7
   H2O + 4-Imidazolone-5-propanoate → H+ + N-Formimidoyl-L-glutamate  (cytosol)
   Genes: WP_036834973.1

6. 1-(5-phosphoribosyl)-5-[(5-phosphoribosylamino)methylideneamino)imidazole-4-carboxamide isomerase (PRMICI), EC 5.3.1.16
   1-(5-Phosphoribosyl)-5-[(5-phosphoribosylamino)methylideneamino]imidazole-4-carboxamide ⇌ 5-[(5-phospho-1-deoxyribulos-1-ylamino)methylideneamino]-1-(5-phosphoribosyl)imidazole-4-carboxamide  (cytosol)
   Genes: WP_036834692.1

7. Phosphoribosylpyrophosphate synthetase (PRPPS), EC 2.7.6.1
   ATP + Alpha-D-Ribose 5-phosphate ⇌ AMP + H+ + 5-Phospho-alpha-D-ribose 1-diphosphate  (cytosol)
   Genes: WP_036835450.1

8. ATP phosphoribosyltransferase (ATPPRT), EC 2.4.2.17
   ATP + 5-Phospho-alpha-D-ribose 1-diphosphate → Diphosphate + 1-(5-Phosphoribosyl)-ATP  (cytosol)
   Genes: WP_036834679.1

9. Phosphoribosyl-ATP pyrophosphatase (PRATPP), EC 3.6.1.31
   H2O + 1-(5-Phosphoribosyl)-ATP → H+ + Diphosphate + 1-(5-Phosphoribosyl)-AMP  (cytosol)
   Genes: WP_036834694.1